A KEGG organism pathway
Organism: Opacimonas immobilis (Prokaryotes > Bacteria > other Gammaproteobacteria > Opacimonas)
Genes are placed on KEGG's reference pathway by orthology. The organism may not use every step.
Only part of this genome's gene assignments is listed here.

[Interactions and regulation (reference wiring, genes placed by orthology)]
- Orthophosphate is linked to pstA (relation type not given).
- Nitrate/Nitrite/Cyanate is linked to ACM613_02950 [nrtA] (relation type not given).
- Molybdate is linked to modA (relation type not given).
- Lipoprotein is linked to ACM613_09315 [lolC_E_F] (relation type not given).
- Lipopolysaccharide is linked to the complex of lptB + lptG + lptF (relation type not given).
- Heme is linked to the complex of ccmA + ccmB (relation type not given).
- Phospholipid is linked to the complex of mlaE + mlaD (relation type not given).

[Genes]
- modA (ACM613_02965): molybdate transport system substrate-binding protein [K02020]
- pstA (ACM613_05610): phosphate transport system permease protein [K02038]
- mlaE (ACM613_00925): phospholipid/cholesterol/gamma-HCH transport system permease protein [K02066]
- mlaD (ACM613_00930): phospholipid/cholesterol/gamma-HCH transport system substrate-binding protein [K02067]
- ccmA (ACM613_11670): heme exporter protein A [K02193; EC 7.6.2.5]
- ccmB (ACM613_11665): heme exporter protein B [K02194]
- ccmD (ACM613_11655): heme exporter protein D [K02196]
- lptB (ACM613_00890): lipopolysaccharide export system ATP-binding protein [K06861; EC 7.5.2.5]
- lptF (ACM613_00390): lipopolysaccharide export system permease protein [K07091]
- ACM613_09315: FtsX-like permease family protein [K09808]
- ftsX (ACM613_04460): cell division transport system permease protein [K09811]
- ftsE (ACM613_04455): cell division transport system ATP-binding protein [K09812]
- lptG (ACM613_00395): lipopolysaccharide export system permease protein [K11720]
- ACM613_02950: CmpA/NrtA family ABC transporter substrate-binding protein [K15576]
- ACM613_07680: ATP-binding cassette domain-containing protein [K16013]

The pathway described above: ABC transporters - Opacimonas immobilis
KEGG pathway oim02010
Class: Environmental Information Processing > Membrane transport
